# RNA processing > pre-mRNA splicing > U2-type-intron-specific major spliceosome > U4/U6 small nuclear ribonucleoprotein particle (snRNP) > protein factor (PRPF3)

Organism: Asparagus officinalis
Source: MapMan bin assignment (PLAZA 5.0)

Genes assigned to this bin (1):
- evm.TU.AsparagusV1_07.3569.V1.1

Identifier: 16.2.1.3.1
Parent bin: RNA processing > pre-mRNA splicing > U2-type-intron-specific major spliceosome > U4/U6 small nuclear ribonucleoprotein particle (snRNP)
